Cell cycle organisation > cell cycle control > cyclin-dependent regulation
Lolium perenne, MapMan bin assignment (PLAZA 5.0)

Identifier: 13.1.1
Parent bin: Cell cycle organisation > cell cycle control
Child terms with annotated genes: Cell cycle organisation > cell cycle control > cyclin-dependent regulation > cyclin activities (44); Cell cycle organisation > cell cycle control > cyclin-dependent regulation > cyclin-dependent protein kinase complex (7); Cell cycle organisation > cell cycle control > cyclin-dependent regulation > cyclin-dependent protein kinase inhibitor activities (12)

Cell cycle organisation > cell cycle control > cyclin-dependent regulation > cyclin activities (44):
V3.Lp_chr4_0G24302, V3.Lp_chr5_0G3238, V3.Lp_chr4_0G12308, V3.Lp_chr4_0G6046, V3.Lp_chr5_0G16052, V3.Lp_chr4_0G18038, V3.Lp_chr5_0G14628, V3.Lp_chr4_0G28958, V3.Lp_chr7_0.1G4374, V3.Lp_scaffold_665G36, V3.Lp_chr4_0G28482, V3.Lp_chr3_0G10902, V3.Lp_chr6_0G12692, V3.Lp_chr2_0G18690, V3.Lp_chr1_0G14014, V3.Lp_chr7_0.1G12444, V3.Lp_chr1_0G5854, V3.Lp_chr2_0G4768, V3.Lp_chr6_0G9222, V3.Lp_chr5_0G9736, V3.Lp_chr6_0G18114, V3.Lp_chr4_0G29514, V3.Lp_chr6_0G16594, V3.Lp_chr5_0G5474, V3.Lp_chr1_0G14046,
V3.Lp_chr5_0G1562, V3.Lp_chr2_0G10910, V3.Lp_chr4_0G9764, V3.Lp_chr2_0G18880, V3.Lp_chr4_0G23686, V3.Lp_chr3_0G6922, V3.Lp_chr2_0G7006, V3.Lp_chr2_0G19264, V3.Lp_chr6_0G9574, V3.Lp_chr4_0G13436, V3.Lp_chr2_0G14874, V3.Lp_chr4_0G9844, V3.Lp_chr1_0G11244, V3.Lp_chr2_0G21684, V3.Lp_chr1_0G13004, V3.Lp_chr3_0G18578, V3.Lp_chr6_0G1304, V3.Lp_chr7_0.1G5052, V3.Lp_chr5_0G12184

Cell cycle organisation > cell cycle control > cyclin-dependent regulation > cyclin-dependent protein kinase complex (7):
- V3.Lp_chr1_0G11912
- V3.Lp_chr1_0G13286
- V3.Lp_chr3_0G24908
- V3.Lp_chr6_0G11158
- V3.Lp_chr6_0G9666
- V3.Lp_chr7_0.1G3752
- V3.Lp_chr7_0.1G8632

Cell cycle organisation > cell cycle control > cyclin-dependent regulation > cyclin-dependent protein kinase inhibitor activities (12):
V3.Lp_chr7_0.1G11644, V3.Lp_chr7_0.1G1972, V3.Lp_chr4_0G14726, V3.Lp_chr4_0G18746, V3.Lp_chr3_0G19990, V3.Lp_chr4_0G28354, V3.Lp_chr4_0G2418, V3.Lp_chr5_0G14410, V3.Lp_chr5_0G15892, V3.Lp_chr6_0G1204, V3.Lp_chr5_0G8662, V3.Lp_chr7_0.1G3920
